tRNA modification in Borrelia hermsii HS1

Genome GCF_001660005.1 (Spirochaetota); 21 of 67 orthologous groups present.

- DusA, tRNA-dihydrouridine synthase (COG0042; EC 1.3.1.91): AXX13_RS01085 (WP_012421997.1, 335 aa), AXX13_RS03730 (WP_012422487.1, 331 aa)
  (1) 5,6-dihydrouridine(20) in tRNA + NADP(+) = uridine(20) in tRNA + NADPH + H(+). (2) 5,6-dihydrouridine(20) in tRNA + NAD(+) = uridine(20) in tRNA + NADH + H(+)
- MiaA, tRNA A37 N6-isopentenylltransferase MiaA (COG0324; EC 2.5.1.75): AXX13_RS04165 (WP_012422567.1, 300 aa)
  adenosine(37) in tRNA + dimethylallyl diphosphate = N(6)-dimethylallyladenosine(37) in tRNA + diphosphate
- TsaB, tRNA A37 threonylcarbamoyladenosine modification protein TsaB (COG1214): AXX13_RS00885 (WP_012421959.1, 220 aa)
- TsaC, tRNA A37 threonylcarbamoyladenosine synthetase subunit TsaC/SUA5/YrdC (COG0009; EC 2.7.7.87): AXX13_RS03705 (WP_043924493.1, 333 aa)
  L-threonine + hydrogencarbonate + ATP = L-threonylcarbamoyladenylate + diphosphate + H2O
- TsaD, tRNA A37 threonylcarbamoyltransferase TsaD (COG0533; EC 2.3.1.234): AXX13_RS03890 (WP_012422514.1, 338 aa)
  L-threonylcarbamoyladenylate + adenosine(37) in tRNA = N(6)-L-threonylcarbamoyladenosine(37) in tRNA + AMP + H(+)
- TsaE, tRNA A37 threonylcarbamoyladenosine biosynthesis protein TsaE (COG0802): AXX13_RS00890 (WP_012421960.1, 142 aa)
- TrmD, tRNA G37 N-methylase TrmD (COG0336; EC 2.1.1.228): AXX13_RS03505 (WP_012422446.1, 239 aa)
  guanosine(37) in tRNA + S-adenosyl-L-methionine = N(1)-methylguanosine(37) in tRNA + S-adenosyl-L-homocysteine + H(+)
- MnmA, tRNA U34 2-thiouridine synthase MnmA/TrmU, contains the PP-loop ATPase domain (COG0482; EC 2.8.1.13): AXX13_RS03425 (WP_043924482.1, 354 aa)
  S-sulfanyl-L-cysteinyl-[protein] + uridine(34) in tRNA + AH2 + ATP = 2-thiouridine(34) in tRNA + L-cysteinyl-[protein] + A + AMP + diphosphate + H(+)
- MnmC, tRNA U34 5-methylaminomethyl-2-thiouridine-forming methyltransferase MnmC (COG4121; EC 2.1.1.61): AXX13_RS03740 (WP_012422489.1, 225 aa)
  5-aminomethyl-2-thiouridine(34) in tRNA + S-adenosyl-L-methionine = 5-methylaminomethyl-2-thiouridine(34) in tRNA + S-adenosyl-L-homocysteine + H(+)
- MnmE, tRNA U34 5-carboxymethylaminomethyl modifying GTPase MnmE/TrmE (COG0486): AXX13_RS00855 (WP_012421953.1, 464 aa)
- MnmG, tRNA U34 5-carboxymethylaminomethyl modifying enzyme MnmG/GidA (COG0445): AXX13_RS00850 (WP_043924397.1, 620 aa)
- PcnB, tRNA nucleotidyltransferase/poly(A) polymerase (COG0617; EC 2.7.7.72): AXX13_RS03550 (WP_229045087.1, 395 aa)
  a tRNA precursor + 2 CTP + ATP = a tRNA with a 3' CCA end + 3 diphosphate
- QueA, S-adenosylmethionine:tRNA-ribosyltransferase-isomerase (queuine synthetase) (COG0809; EC 2.4.99.17): AXX13_RS00100 (WP_043924371.1, 345 aa)
  7-aminomethyl-7-carbaguanosine(34) in tRNA + S-adenosyl-L-methionine = epoxyqueuosine(34) in tRNA + adenine + L-methionine + 2 H(+)
- SpoU, tRNA G18 (ribose-2'-O)-methylase SpoU (COG0566; EC 2.1.1.34): AXX13_RS00250 (WP_043924511.1, 218 aa), AXX13_RS02575 (WP_012422276.1, 244 aa)
  guanosine(18) in tRNA + S-adenosyl-L-methionine = 2'-O-methylguanosine(18) in tRNA + S-adenosyl-L-homocysteine + H(+)
- RluF, tRNA(Tyr)-35 pseudouridylate synthase RluF (COG1187): AXX13_RS00635 (WP_257722526.1, 250 aa)
- Tgt, Queuine/archaeosine tRNA-ribosyltransferase (COG0343; EC 2.4.2.29): AXX13_RS04110 (WP_012422556.1, 375 aa)
  7-aminomethyl-7-carbaguanine + guanosine(34) in tRNA = 7-aminomethyl-7-carbaguanosine(34) in tRNA + guanine
- TilS, tRNA(Ile)-lysidine synthase TilS/MesJ or tRNA-C32 2-thiocytidine synthase TtcA (COG0037; EC 6.3.4.19;EC 2.8.1.-): AXX13_RS03995 (WP_012422533.1, 439 aa)
  cytidine(34) in tRNA(Ile2) + L-lysine + ATP = lysidine(34) in tRNA(Ile2) + AMP + diphosphate + H(+)
- Trm7, tRNA-C32/G34 (ribose-2'-O)-methylase Trm7 (COG0293; EC 2.1.1.205): AXX13_RS01545 (WP_043924424.1, 197 aa)
  cytidine(32)/guanosine(34) in tRNA + 2 S-adenosyl-L-methionine = 2'-O-methylcytidine(32)/2'-O-methylguanosine(34) in tRNA + 2 S-adenosyl-L-homocysteine + 2 H(+)
- TapT, tRNA-U47 aminocarboxypropyltransferase TapT (COG1187; EC:2.5.1.25): AXX13_RS00635 (WP_257722526.1, 250 aa)
  a uridine in tRNA + S-adenosyl-L-methionine = a 3-[(3S)-3-amino-3-carboxypropyl]uridine in tRNA + S-methyl-5'-thioadenosine + H(+)
- TruA, tRNA-U38,U39,U40 pseudouridine synthase TruA (COG0101; EC 5.4.99.12): AXX13_RS00055 (WP_012421795.1, 245 aa)
  uridine(38/39/40) in tRNA = pseudouridine(38/39/40) in tRNA
- TruB, tRNA-U55 pseudouridine synthase TruB (COG0130; EC 5.4.99.25): AXX13_RS04080 (WP_012422550.1, 281 aa)
  uridine(55) in tRNA = pseudouridine(55) in tRNA
Not found in this genome: MiaB (COG0621), MiaE (COG4445), TcdA (COG1179), Bud32 (COG3642), Pcc1 (COG2892), Trm11 (COG1041), TrmB (COG0220), QueC (COG0603), QueD (COG0720), QueE (COG0602), QueFC (COG0780), QueG (COG1600), CCA1 (COG1746), Cgi121 (COG1617), Gcd14 (COG2519), Pus10 (COG1258), SEN2 (COG1676), SelU (COG2603), TadA (COG0590), Tan1 (COG1818), Thg1 (COG4021), TiaS (COG1571), TmcA (COG1444), TmcAL (COG1323), Trl1 (COG5324), Trm4 (COG0144), Trm5 (COG2520), TrmA (COG2265), TrmFO (COG1206), TrmJ (COG0565), Dcm (COG0270), CmoB (COG0500), CmoM (COG2227), TrmK (COG2384), TrmL (COG0219), TrmN6 (COG4123), TrmO (COG1720), TrmR (COG4122), TrmY (COG1901), Trm1 (COG1867), Trm10 (COG2419), Trm14 (COG0116), TruD (COG0585), Tyw1 (COG0731), Tyw3 (COG1590),  (COG2117)
